Methylglyoxal Metabolism in Vibrio scophthalmi VS 12
Subsystem of EMBL GEMs Vibrio scophthalmi VS 12, a genome-scale metabolic model of Vibrio scophthalmi VS 12. It holds 4 reactions and 5 genes.
The model file names no subsystems; reactions are grouped by the subsystem or pathway that their identifiers have in BiGG, VMH, KEGG or MetaCyc, so a group may be only a fragment of its pathway.

1. Methylglyoxal synthase, EC 4.2.3.3
   Dihydroxyacetone phosphate -> Methylglyoxal + Phosphate  (cytosol)
   Genes: RJD38_RS19755 (can also be spontaneous)

2. Aldose reductase (methylglyoxal), EC 1.1.1.-
   H+ + Methylglyoxal + NADPH -> Acetol + NADP+  (cytosol)
   Genes: WP_065429844.1

3. Lactoylglutathione lyase, EC 4.4.1.5
   Reduced glutathione + Methylglyoxal -> (R)-S-Lactoylglutathione  (cytosol)
   Genes: gloA

4. Hydroxyacylglutathione hydrolase, EC 3.1.2.6
   H2O + (R)-S-Lactoylglutathione -> Reduced glutathione + H+ + D-Lactate  (cytosol)
   Genes: WP_065429912.1 or WP_065430478.1